Lipoate biosynthesis in Natronoglycomyces albus DSM 106290

Genome GCF_016925535.1 (Actinomycetota); 2 of 3 orthologous groups present.

- LipA, Lipoate synthase (COG0320; EC 2.8.1.8): JQS30_RS10415 (WP_213170218.1, 312 aa)
  [[Fe-S] cluster scaffold protein carrying a second [4Fe-4S](2+) cluster] + N(6)-octanoyl-L-lysyl-[protein] + 2 oxidized [2Fe-2S]-[ferredoxin] + 2 S-adenosyl-L-methionine + 4 H(+) = [[Fe-S] cluster scaffold protein] + N(6)-[(R)-dihydrolipoyl]-L-lysyl-[protein] + 4 Fe(3+) + 2 hydrogen sulfide + 2 5'-deoxyadenosine + 2 L-methionine + 2 reduced [2Fe-2S]-[ferredoxin]
- LipB, Lipoate-protein ligase B (COG0321; EC 2.3.1.181): JQS30_RS10760 (WP_246497872.1, 224 aa)
  octanoyl-[ACP] + L-lysyl-[protein] = N(6)-octanoyl-L-lysyl-[protein] + holo-[ACP] + H(+)
Not found in this genome: LplA (COG0095)
